EMBL GEMs Sulfitobacter pontiacus DSM 10014: Transport, extracellular
Organism: Sulfitobacter pontiacus DSM 10014
21 reactions and 16 genes.
The model file names no subsystems; reactions are grouped by the subsystem or pathway that their identifiers have in BiGG, VMH, KEGG or MetaCyc, so a group may be only a fragment of its pathway.

1. Acetaldehyde reversible transport
   Acetaldehyde [extracellular space] ⇌ Acetaldehyde [cytosol]
   Genes: none (spontaneous)

2. L alanine reversible transport via proton symport
   L-Alanine [extracellular space] + H+ [extracellular space] ⇌ L-Alanine [cytosol] + H+ [cytosol]
   Genes: AB1495_RS07880 [WP_005851401_1]

3. Alanine-Sodium symporter
   L-Alanine [extracellular space] + Sodium [extracellular space] → L-Alanine [cytosol] + Sodium [cytosol]
   Genes: AB1495_RS07880 [WP_005851401_1]

4. Benzoate transport (diffusion)
   Benzoate [extracellular space] ⇌ Benzoate [cytosol]
   Genes: none (spontaneous)

5. Choline transport via proton symport
   Choline [extracellular space] + H+ [extracellular space] ⇌ Choline [cytosol] + H+ [cytosol]
   Genes: AB1495_RS02220 [WP_074634658_1]

6. CO2 transporter via diffusion
   CO2 [extracellular space] ⇌ CO2 [cytosol]
   Genes: none (spontaneous)

7. D lactate transport via proton symport
   H+ [extracellular space] + D-Lactate [extracellular space] ⇌ H+ [cytosol] + D-Lactate [cytosol]

8. Ethanolamine transport via diffusion  extracellular
   Ethanolamine [extracellular space] ⇌ Ethanolamine [cytosol]

9. Glycine reversible transport via proton symport
   Glycine [extracellular space] + H+ [extracellular space] ⇌ Glycine [cytosol] + H+ [cytosol]
   Genes: AB1495_RS07880 [WP_005851401_1]

10. H2O transport via diffusion
   H2O [extracellular space] ⇌ H2O [cytosol]
   Genes: none (spontaneous)

11. H2St
   Hydrogen sulfide [extracellular space] ⇌ Hydrogen sulfide [cytosol]
   Genes: none (spontaneous)

12. Potassium reversible transport  via proton symport
   H+ [extracellular space] + Potassium [extracellular space] → H+ [cytosol] + Potassium [cytosol]
   Genes: AB1495_RS05180 [WP_005850470_1] or WP_009824967.1 or (AB1495_RS05180 [WP_005850470_1] and WP_074636485.1)

13. Lactose transport via proton symport
   H+ [extracellular space] + Lactose [extracellular space] ⇌ H+ [cytosol] + Lactose [cytosol]

14. Melibiose transport in via symport
   H+ [extracellular space] + Melibiose [extracellular space] → H+ [cytosol] + Melibiose [cytosol]

15. Sodium proton antiporter  HNA is 11
   Sodium [cytosol] + H+ [extracellular space] → H+ [cytosol] + Sodium [extracellular space]
   Genes: AB1495_RS13015 [WP_005853256_1] or AB1495_RS13030 [WP_005853262_1] or AB1495_RS13035 [WP_005853264_1] or nhaC [WP_037944945_1] or AB1495_RS13025 [WP_074635006_1] or AB1495_RS13020 [WP_074635007_1] or AB1495_RS13010 [WP_074635008_1]

16. Ammonia reversible transport
   Ammonium [extracellular space] ⇌ Ammonium [cytosol]
   Genes: AB1495_RS07030 [WP_005851078_1] (can also be spontaneous)

17. Nmntp
   H+ [extracellular space] + NMN [extracellular space] → H+ [cytosol] + NMN [cytosol]

18. O2 transport  diffusion
   O2 [extracellular space] ⇌ O2 [cytosol]
   Genes: none (spontaneous)

19. Phosphate reversible transport via symport
   H+ [extracellular space] + Phosphate [extracellular space] ⇌ H+ [cytosol] + Phosphate [cytosol]
   Genes: AB1495_RS08725 [WP_074635817_1]

20. SO4t4 2
   2 Sodium [extracellular space] + Sulfate [extracellular space] → 2 Sodium [cytosol] + Sulfate [cytosol]
   Genes: AB1495_RS10690 [WP_009826493_1]

21. Spermidine transport out via proton antiport
   Spermidine [cytosol] + H+ [extracellular space] → H+ [cytosol] + Spermidine [extracellular space]
   Genes: WP_074634671.1